Pathway: Glycine, serine and threonine metabolism - Pusillimonas sp. T7-7
KEGG pathway put00260
Organism: Pusillimonas sp. T7-7 (Prokaryotes > Bacteria > Betaproteobacteria > Pusillimonas)
Genes are placed on KEGG's reference pathway by orthology. The organism may not use every step.
Only part of this genome's gene assignments is listed here.
Class: Metabolism > Amino acid metabolism

Serine is derived from 3-phospho-D-glycerate, an intermediate of glycolysis, and glycine is derived from serine. Threonine is an essential amino acid, which animals cannot synthesize. In bacteria and plants, threonine is derived from aspartate.

Threonine biosynthesis, aspartate => homoserine => threonine (module M00018, complete in this genome):
1) L-Aspartate => 4-Phospho-L-aspartate. ATP + L-Aspartate <=> ADP + 4-Phospho-L-aspartate (R00480, EC 2.7.2.4). Catalysed by aspartate kinase: PT7_0215.
2) 4-Phospho-L-aspartate => L-Aspartate 4-semialdehyde. L-Aspartate 4-semialdehyde + Orthophosphate + NADP+ <=> 4-Phospho-L-aspartate + NADPH + H+ (R02291, EC 1.2.1.11). Catalysed by aspartate-semialdehyde dehydrogenase: PT7_1288.
3) L-Aspartate 4-semialdehyde <=> L-Homoserine. L-Homoserine + NAD+ <=> L-Aspartate 4-semialdehyde + NADH + H+ (R01773, EC 1.1.1.3). Catalysed by homoserine dehydrogenase: PT7_0475. Alternatively: L-Homoserine + NADP+ <=> L-Aspartate 4-semialdehyde + NADPH + H+ (R01775, EC 1.1.1.3). Catalysed by homoserine dehydrogenase: PT7_0475.
4) L-Homoserine => O-Phospho-L-homoserine. ATP + L-Homoserine <=> ADP + O-Phospho-L-homoserine (R01771, EC 2.7.1.39). Catalysed by homoserine kinase type II: PT7_1303.
5) O-Phospho-L-homoserine => L-Threonine. O-Phospho-L-homoserine + H2O <=> L-Threonine + Orthophosphate (R01466, EC 4.2.3.1). Catalysed by threonine synthase: PT7_0476.

Ectoine biosynthesis, aspartate => ectoine (module M00033, complete in this genome):
1) L-Aspartate => 4-Phospho-L-aspartate. Reaction R00480 (PT7_0215), as in step 1 of module M00018.
2) 4-Phospho-L-aspartate => L-Aspartate 4-semialdehyde. Reaction R02291 (PT7_1288), as in step 2 of module M00018.
3) L-Aspartate 4-semialdehyde => L-2,4-Diaminobutanoate. L-Glutamate + L-Aspartate 4-semialdehyde <=> 2-Oxoglutarate + L-2,4-Diaminobutanoate (R06977, EC 2.6.1.76). Catalysed by diaminobutyrate-2-oxoglutarate transaminase: PT7_1542.
4) L-2,4-Diaminobutanoate => N(gamma)-Acetyldiaminobutyrate. L-2,4-Diaminobutanoate + Acetyl-CoA <=> N(gamma)-Acetyldiaminobutyrate + CoA (R06978, EC 2.3.1.178). Catalysed by L-2,4-diaminobutyric acid acetyltransferase: PT7_1543.
5) N(gamma)-Acetyldiaminobutyrate => Ectoine. N(gamma)-Acetyldiaminobutyrate <=> H2O + Ectoine (R06979, EC 4.2.1.108). Catalysed by L-ectoine synthase: PT7_1541.

Glycine cleavage system (module M00621, complete in this genome):
1) Glycine + Lipoylprotein <=> [Protein]-S8-aminomethyldihydrolipoyllysine + CO2 (R03425, EC 1.4.4.2). Catalysed by glycine cleavage system P protein (glycine dehydrogenase): PT7_2153.
2) [Protein]-S8-aminomethyldihydrolipoyllysine + Tetrahydrofolate <=> Dihydrolipoylprotein + 5,10-Methylenetetrahydrofolate + Ammonia (R04125, EC 2.1.2.10). Catalysed by glycine cleavage system T protein (aminomethyltransferase): PT7_2155.
3) Dihydrolipoylprotein => Lipoylprotein. Dihydrolipoylprotein + NAD+ <=> Lipoylprotein + NADH + H+ (R03815, EC 1.8.1.4). Catalysed by dihydrolipoyl dehydrogenase: PT7_0431, PT7_0839, PT7_1009, PT7_1018, PT7_2789.
4) From the substrate of step 2: Glycine + Tetrahydrofolate => Ammonia + 5,10-Methylenetetrahydrofolate. Glycine + Tetrahydrofolate + NAD+ <=> 5,10-Methylenetetrahydrofolate + Ammonia + CO2 + NADH + H+ (R01221, EC 1.4.1.27). Catalysed by glycine cleavage system P protein (glycine dehydrogenase): PT7_2153; dihydrolipoyl dehydrogenase: PT7_0431, PT7_0839, PT7_1009, PT7_1018, PT7_2789; glycine cleavage system T protein (aminomethyltransferase): PT7_2155; glycine cleavage system H protein: PT7_2154.

Serine biosynthesis, glycerate-3P => serine (module M00020, partly present):
1) 3-Phospho-D-glycerate <=> 3-Phosphonooxypyruvate. Reaction R01513.
2) 3-Phosphonooxypyruvate <=> O-Phospho-L-serine. O-Phospho-L-serine + 2-Oxoglutarate <=> 3-Phosphonooxypyruvate + L-Glutamate (R04173, EC 2.6.1.52). Catalysed by phosphoserine aminotransferase: PT7_1491.
3) O-Phospho-L-serine => L-Serine. O-Phospho-L-serine + H2O <=> L-Serine + Orthophosphate (R00582, EC 3.1.3.3). Catalysed by phosphoserine phosphatase: PT7_1749.

Further reactions:
- Glycine <=> L-Serine. 5,10-Methylenetetrahydrofolate + Glycine + H2O <=> Tetrahydrofolate + L-Serine (R00945, EC 2.1.2.1). Catalysed by glycine hydroxymethyltransferase: PT7_3541.
- L-Serine => Pyruvate. L-Serine <=> Pyruvate + Ammonia (R00220, EC 4.3.1.17, 4.3.1.19). Catalysed by L-serine dehydratase: PT7_1257; threonine dehydratase: PT7_3356.
- Betaine aldehyde => Betaine. Betaine aldehyde + NAD+ + H2O <=> Betaine + NADH + 2 H+ (R02565, EC 1.2.1.8). Catalysed by betaine-aldehyde dehydrogenase: PT7_0905.
- Betaine aldehyde => Betaine. Betaine aldehyde + NADP+ + H2O <=> Betaine + NADPH + 2 H+ (R02566, EC 1.2.1.8). Catalysed by betaine-aldehyde dehydrogenase: PT7_0905.
- Ectoine => 5-Hydroxyectoine. Ectoine + 2-Oxoglutarate + Oxygen <=> 5-Hydroxyectoine + Succinate + CO2 (R08050, EC 1.14.11.55). Catalysed by ectoine hydroxylase: PT7_1540.
- Glycine <=> L-2-Amino-3-oxobutanoic acid. Acetyl-CoA + Glycine <=> CoA + L-2-Amino-3-oxobutanoic acid (R00371, EC 2.3.1.29). Catalysed by glycine C-acetyltransferase: PT7_2602.
- Glycine <=> Glyoxylate. Glycine + 2-Oxoglutarate <=> Glyoxylate + L-Glutamate (R00372, EC 2.6.1.44). Catalysed by alanine-glyoxylate transaminase / serine-glyoxylate transaminase / serine-pyruvate transaminase: PT7_1574.
- L-Threonine => 2-Oxobutanoate. L-Threonine <=> 2-Oxobutanoate + Ammonia (R00996, EC 4.3.1.19). Catalysed by threonine dehydratase: PT7_3356.
- L-Threonine => L-2-Amino-3-oxobutanoic acid. L-Threonine + NAD+ <=> L-2-Amino-3-oxobutanoic acid + NADH + H+ (R01465, EC 1.1.1.103). Catalysed by threonine 3-dehydrogenase: PT7_2601.
- L-Serine <=> Hydroxypyruvate. L-Serine + Pyruvate <=> Hydroxypyruvate + L-Alanine (R00585, EC 2.6.1.51). Catalysed by alanine-glyoxylate transaminase / serine-glyoxylate transaminase / serine-pyruvate transaminase: PT7_1574.
- L-Serine <=> Glycine. L-Serine + Glyoxylate <=> Hydroxypyruvate + Glycine (R00588, EC 2.6.1.45). Catalysed by alanine-glyoxylate transaminase / serine-glyoxylate transaminase / serine-pyruvate transaminase: PT7_1574.
- L-Serine => Phosphatidylserine. CDP-diacylglycerol + L-Serine <=> CMP + Phosphatidylserine (R01800, EC 2.7.8.8). Catalysed by CDP-diacylglycerol---serine O-phosphatidyltransferase: PT7_1890.
- L-Serine => L-Tryptophan. L-Serine + Indoleglycerol phosphate <=> L-Tryptophan + D-Glyceraldehyde 3-phosphate + H2O (R02722, EC 4.2.1.20). Catalysed by tryptophan synthase alpha chain: PT7_1711; tryptophan synthase beta chain: PT7_1712.
- D-Glycerate <=> Hydroxypyruvate. D-Glycerate + NAD+ <=> Hydroxypyruvate + NADH + H+ (R01388, EC 1.1.1.29, 1.1.1.81). Catalysed by glycerate dehydrogenase: PT7_1169; glyoxylate/hydroxypyruvate reductase: PT7_3087.
- D-Glycerate <=> Hydroxypyruvate. D-Glycerate + NADP+ <=> Hydroxypyruvate + NADPH + H+ (R01392, EC 1.1.1.79, 1.1.1.81). Catalysed by glyoxylate/hydroxypyruvate reductase: PT7_3087.
- D-Glycerate => 2-Phospho-D-glycerate. D-Glycerate + ATP <=> 2-Phospho-D-glycerate + ADP (R08572, EC 2.7.1.165). Catalysed by glycerate 2-kinase: PT7_1168.
- 2-Phospho-D-glycerate <=> 3-Phospho-D-glycerate (R01518, EC 5.4.2.11). Catalysed by 2,3-bisphosphoglycerate-dependent phosphoglycerate mutase: PT7_3327; 2,3-bisphosphoglycerate-dependent phosphoglycerate mutase: PT7_0102.

Modules complete in this genome:
- Ectoine biosynthesis, aspartate => ectoine (M00033)
- Threonine biosynthesis, aspartate => homoserine => threonine (M00018)
- Glycine cleavage system (M00621)
